MapMan bin: Protein translocation > mitochondrion > outer mitochondrion membrane SAM insertion system > component Metaxin
Species: Vaccinium macrocarpon
Database: MapMan bin assignment (PLAZA 5.0)
Identifier: 23.2.2.2
Parent bin: Protein translocation > mitochondrion > outer mitochondrion membrane SAM insertion system

Genes assigned to this bin (2):
- vmacro04071
- vmacro23062
